One subsystem of Lactobacillus melliventris strain Hma8 (Tjmoutinho/Lactobacillus), a genome-scale metabolic model of Lactobacillus melliventris: 7 reactions and 4 genes.
The model file names no subsystems; reactions are grouped by the subsystem or pathway that their identifiers have in BiGG, VMH, KEGG or MetaCyc, so a group may be only a fragment of its pathway.

1. N6-Acetyl-LL-2,6-diaminoheptanedioate amidohydrolase, EC 3.5.1.47
   H2O + N-acetyl-LL-2,6-diaminopimelate ⇌ Acetate + LL-2,6-Diaminopimelate  (cytosol)
   Genes: 1218507_._3_._peg_._1983

2. LL-2,6-Diaminoheptanedioate 2-epimerase, EC 5.1.1.7
   LL-2,6-Diaminopimelate ⇌ meso-2,6-Diaminopimelate  (cytosol)
   Genes: 1218507_._3_._peg_._1988

3. meso-2,6-diaminoheptanedioate carboxy-lyase (L-lysine-forming), EC 4.1.1.20
   H+ + meso-2,6-Diaminopimelate → CO2 + L-Lysine  (cytosol)
   Genes: 1218507_._3_._peg_._1985

4. UDP-N-acetylmuramoyl-L-alanyl-D-glutamate:(L)-meso-2,6-diaminoheptanedioate gamma-ligase (ADP-forming), EC 6.3.2.13
   ATP + meso-2,6-Diaminopimelate + UDP-N-acetylmuramoyl-L-alanyl-D-glutamate → ADP + Phosphate + H+ + UDP-N-acetylmuramoyl-L-alanyl-D-gamma-glutamyl-meso-2-6-diaminopimelate  (cytosol)

5. UDP-N-acetylmuramoyl-L-alanyl-D-glutamyl-meso-2,6-diaminoheptanedioate:D-alanyl-D-alanine ligase(ADP-forming), EC 6.3.2.10, 6.3.2.15
   ATP + Ala-Ala + UDP-N-acetylmuramoyl-L-alanyl-D-gamma-glutamyl-meso-2-6-diaminopimelate → ADP + Phosphate + H+ + UDP-N-acetylmuramoyl-L-alanyl-D-glutamyl-6-carboxy-L-lysyl-D-alanyl- D-alanine  (cytosol)

6. rxn03012, EC 3.5.99.-
   L-2-Amino-6-oxopimelate → H2O + H+ + tetrahydrodipicolinate  (cytosol)

7. Acetyl-CoA:L-2,3,4,5-tetrahydrodipicolinate N2-acetyltransferase, EC 2.3.1.89
   H2O + Acetyl-CoA + tetrahydrodipicolinate ⇌ CoA + L-2-Acetamido-6-oxopimelate  (cytosol)
   Genes: 1218507_._3_._peg_._1984

Genes: 1218507_._3_._peg_._1984, 1218507_._3_._peg_._1988, 1218507_._3_._peg_._1983, 1218507_._3_._peg_._1985

Subsystem: Lysine biosynthesis